Acetyl-CoA biosynthesis in Acinetobacter amyesii

Class: Metabolic intermediate biosynthesis. Proteins placed by automatic annotation (unreviewed entries).

Sub-pathway: acetyl-CoA from acetate
Step 1 of 2: acetate kinase (EC 2.7.2.1). Genes: ackA (B1202_05885, A0A1T1H487)
  acetate + ATP = acetyl phosphate + ADP [RHEA:11352]
Step 2 of 2: phosphate acetyltransferase (EC 2.3.1.8). Genes: B1202_05890 (A0A1T1H3P5)
  acetyl-CoA + phosphate = acetyl phosphate + CoA [RHEA:19521]
